Organism: Vreelandella maris. Proteins placed by automatic annotation (unreviewed entries).

Sub-pathway: D-ribose 5-phosphate from D-ribulose 5-phosphate (non-oxidative stage)
Step 1 of 1: ribose-5-phosphate isomerase (EC 5.3.1.6). Genes: rpiA (HUO07_06450, A0A7Y6RB88)
  aldehydo-D-ribose 5-phosphate = D-ribulose 5-phosphate [RHEA:14657]

Sub-pathway: D-glyceraldehyde 3-phosphate and beta-D-fructose 6-phosphate from D-ribose 5-phosphate and D-xylulose 5-phosphate (non-oxidative stage)
Step 2 of 3: transaldolase (EC 2.2.1.2). Genes: tal (HUO07_12015, A0A7Y6RDB9)
  D-sedoheptulose 7-phosphate + D-glyceraldehyde 3-phosphate = D-erythrose 4-phosphate + beta-D-fructose 6-phosphate [RHEA:17053]

Sub-pathway: D-ribulose 5-phosphate from D-glucose 6-phosphate (oxidative stage)
Step 1 of 3: glucose-6-phosphate dehydrogenase (NADP(+)) (EC 1.1.1.49); glucose-6-phosphate dehydrogenase [NAD(P)(+)] (EC 1.1.1.363). Genes: zwf (HUO07_18660, A0A7Y6VAM5)
  D-glucose 6-phosphate + NADP(+) = 6-phospho-D-glucono-1,5-lactone + NADPH + H(+) [RHEA:15841]
Step 2 of 3: 6-phosphogluconolactonase (EC 3.1.1.31). Genes: pgl (HUO07_18655, A0A7Y6RG70)
  6-phospho-D-glucono-1,5-lactone + H2O = 6-phospho-D-gluconate + H(+) [RHEA:12556]

Pathway: pentose phosphate pathway (carbohydrate degradation) in Vreelandella maris.
